One subsystem of Path2Models BMID000000141771, a genome-scale metabolic model of Ashbya gossypii (strain ATCC 10895 / CBS 109.51 / FGSC 9923 / NRRL Y-1056): 1 reaction and 1 gene.
The model assigns no subsystems; reactions are grouped by the KEGG pathway of their KEGG reaction, so a group may be only a fragment of its pathway. Arrows are two-way because the pipeline did not curate directions.

reaction | equation | compartment | EC | gene rule | PMID
Acetyl-CoA:carbon-dioxide ligase (ADP-forming) | H(+) + malonyl-CoA(5-) + ADP + phosphate ⇌ acetyl-CoA(4-) + ATP + bicarbonate | intracellular | 6.4.1.2 | ACC1 [AGOS_AAR071W] | -

Subsystem: Tetracycline biosynthesis